MapMan bin: Cell wall organisation > pectin > rhamnogalacturonan I > modification and degradation > rhamnogalacturonan-I O-acetyltransferase (TBL)
Species: Trochodendron aralioides
Database: MapMan bin assignment (PLAZA 5.0)
Identifier: 21.3.2.2.2
Parent bin: Cell wall organisation > pectin > rhamnogalacturonan I > modification and degradation

Genes assigned to this bin (3):
- TAR362G0762
- TAR365G0598
- TAR633G1612
